MapMan bin: Redox homeostasis > tocopherol biosynthesis > tocopherol cyclase (VTE1/TC)
Species: Schrenkiella parvula
Database: MapMan bin assignment (PLAZA 5.0)
Identifier: 10.6.5
Parent bin: Redox homeostasis > tocopherol biosynthesis

Genes assigned to this bin (1):
- Sp7g30530
